Oxidative Phosphorylation in Pseudarthrobacter sulfonivorans Ar51
Subsystem of EMBL GEMs Pseudarthrobacter sulfonivorans Ar51, a genome-scale metabolic model of Pseudarthrobacter sulfonivorans Ar51. It holds 14 reactions and 26 genes.
The model file names no subsystems; reactions are grouped by the subsystem or pathway that their identifiers have in BiGG, VMH, KEGG or MetaCyc, so a group may be only a fragment of its pathway.

- 2 H+ [cytosol] + 0.5 O2 [cytosol] + Ubiquinol-8 [cytosol] => H2O [cytosol] + Ubiquinone-8 [cytosol] + 2 H+ [periplasm]. Cytochrome oxidase bd (ubiquinol-8: 2 protons) (periplasm), no gene assigned.
- Ubiquinone-8 [cytosol] + D-Glucose [periplasm] + H2O [periplasm] => Ubiquinol-8 [cytosol] + D-Gluconate [periplasm] + H+ [periplasm]. Glucose dehydrogenase (ubiquinone-8 as acceptor) (periplasm), encoded by WP_083510478.1.
- L-Lactate + Ubiquinone-8 => Pyruvate + Ubiquinol-8 in the cytosol. L-Lactate dehydrogenase (ubiquinone) (EC 1.1.2.3), encoded by WP_058931339.1.
- H2O + Pyruvate + Ubiquinone-8 => Acetate + CO2 + Ubiquinol-8 in the cytosol. Pyruvate oxidase, encoded by WP_058928976.1.
- L-Lactate + Menaquinone 8 => Menaquinol 8 + Pyruvate in the cytosol. L-Lactate dehydrogenase (menaquinone) (EC 1.1.2.3), encoded by WP_058931339.1.
- H+ + NADPH + Ubiquinone-8 => NADP+ + Ubiquinol-8 in the cytosol. NADPH Quinone Reductase (Ubiquinone-8), encoded by WP_058929444.1.
- NAD+ + NADPH => NADH + NADP+ in the cytosol. NAD transhydrogenase (EC 1.6.1.3), encoded by (WP_058932687.1 and WP_058932688.1) or (WP_058930709.1 and WP_058930710.1 and WP_058930711.1).
- 5 H+ + 3 NADH + Nitrite => 2 H2O + 3 NAD+ + Ammonium in the cytosol. Nitrite Reductase (NADH) (EC 1.7.1.4), encoded by (WP_058929598.1 and WP_058929603.1) or (WP_058931404.1 and WP_058931405.1) or (WP_058929603.1 and WP_058929604.1 and WP_058931585.1).
- H+ + NADPH + Ubiquinone => NADP+ + Ubiquinol in the cytosol. QRr, encoded by WP_058930055.1.
- NADH [cytosol] + NADP+ [cytosol] + 2 H+ [extracellular space] => 2 H+ [cytosol] + NAD+ [cytosol] + NADPH [cytosol]. NAD(P) transhydrogenase (EC 1.6.1.1), encoded by WP_058932687.1 and WP_058932688.1.
- NADH [cytosol] + NADP+ [cytosol] + 2 H+ [periplasm] => 2 H+ [cytosol] + NAD+ [cytosol] + NADPH [cytosol]. NAD(P) transhydrogenase (periplasm) (EC 1.6.1.1), encoded by WP_058932687.1 and WP_058932688.1.
- H+ + NADPH + Oxidized thioredoxin => NADP+ + Reduced thioredoxin in the cytosol. Thioredoxin reductase (NADPH) (EC 1.8.1.9), encoded by WP_058930223.1 or WP_058930643.1 or WP_058931639.1.
- 2 H+ [cytosol] + 2 Ferricytochrome c [cytosol] + Ubiquinol [cytosol] => 2 H+ [extracellular space] + 2 Ferrocytochrome c C42H53FeN8O6S2 [cytosol] + Ubiquinone [cytosol]. CYO1a, encoded by WP_058932439.1 and WP_058932440.1 and WP_058932441.1.
- 0.5 O2 + 2 Ferrocytochrome c C42H53FeN8O6S2 => H2O + 2 Ferricytochrome c in the cytosol. CYO1b, encoded by WP_056339805.1 and WP_058932434.1 and WP_058932435.1 and WP_058932442.1.

Genes: WP_058932439.1, WP_058932440.1, WP_058932441.1, WP_056339805.1, WP_058932434.1, WP_058932435.1, WP_058932442.1, WP_083510478.1, WP_058931339.1, WP_058929444.1, WP_058932687.1, WP_058932688.1, WP_058930709.1, WP_058930710.1, WP_058930711.1, WP_058929598.1, WP_058929603.1, WP_058931404.1, WP_058931405.1, WP_058929604.1, WP_058931585.1, WP_058928976.1, WP_058930055.1, WP_058930223.1, WP_058930643.1, WP_058931639.1